Glycerophospholipid metabolism in Roseateles saccharophilus

Class: Membrane lipid metabolism. Proteins placed by automatic annotation (unreviewed entries).

Member: glycerol-3-phosphate dehydrogenase [NAD(P)(+)] (EC 1.1.1.94); glycerol-3-phosphate dehydrogenase (NAD(+)) (EC 1.1.1.8). Genes: gpsA (EV671_100975, A0A4R3V4V1)
  sn-glycerol 3-phosphate + NAD(+) = dihydroxyacetone phosphate + NADH + H(+) [RHEA:11092]
  sn-glycerol 3-phosphate + NADP(+) = dihydroxyacetone phosphate + NADPH + H(+) [RHEA:11096]
